# SIGLEC10
Organism: Bos taurus

Ligands in cell-cell communication lists:
1. CD24: listed by ConnectomeDB2025; inferred from the human pair; PMID 31367043, 19264983
2. CD52: listed by ConnectomeDB2025; inferred from the human pair; PMID 23685786, 29997173
3. LGALS3BP (Galectin-3-binding protein): listed by ConnectomeDB2025; inferred from the human pair; PMID 25320078
4. NCAM1 (Neural cell adhesion molecule 1): listed by ConnectomeDB2025; inferred from the human pair; PMID 20203208